Biotin biosynthesis in Oscillatoria nigro-viridis PCC 7112

Genome GCF_000317475.1 (Cyanobacteriota); 7 of 8 orthologous groups present.

- UbiE, Ubiquinone/menaquinone biosynthesis C-methylase UbiE/MenG (COG2226): OSC7112_RS01170 (WP_015174200.1, 220 aa), OSC7112_RS01325 (WP_015174231.1, 260 aa), OSC7112_RS03050 (WP_015174515.1, 266 aa), OSC7112_RS06070 (WP_015175083.1, 299 aa), OSC7112_RS07410 (WP_015175324.1, 311 aa), OSC7112_RS07665 (WP_015175374.1, 228 aa), OSC7112_RS08555 (WP_015175530.1, 249 aa), OSC7112_RS09780 (WP_015175751.1, 287 aa), OSC7112_RS10330 (WP_015175846.1, 322 aa), OSC7112_RS10640 (WP_015175903.1, 211 aa), OSC7112_RS13030 (WP_041623090.1, 252 aa), OSC7112_RS13425 (WP_015176402.1, 227 aa), OSC7112_RS17545 (WP_015177162.1, 245 aa), OSC7112_RS18150 (WP_041622606.1, 567 aa), OSC7112_RS18460 (WP_015177322.1, 206 aa), OSC7112_RS20865 (WP_223300657.1, 270 aa), OSC7112_RS21755 (WP_015177926.1, 317 aa), OSC7112_RS23365 (WP_015178220.1, 224 aa), OSC7112_RS27730 (WP_015179001.1, 237 aa), OSC7112_RS28615 (WP_015179172.1, 338 aa), OSC7112_RS28645 (WP_015179178.1, 273 aa), OSC7112_RS37890 (WP_051041479.1, 204 aa)
- CypX, Cytochrome P450 (COG2124; EC 1.14.14.46): OSC7112_RS04535 (WP_223300759.1, 453 aa), OSC7112_RS16415 (WP_015176958.1, 470 aa), OSC7112_RS22475 (WP_015178055.1, 432 aa), OSC7112_RS28695 (WP_015179185.1, 458 aa)
- BioF, 7-keto-8-aminopelargonate synthetase (COG0156; EC 2.3.1.47): OSC7112_RS12175 (WP_015176178.1, 390 aa)
- BioA, Adenosylmethionine-8-amino-7-oxononanoate aminotransferase (COG0161; EC 2.6.1.62): OSC7112_RS08570 (WP_015175533.1, 434 aa), OSC7112_RS24490 (WP_015178421.1, 434 aa)
- BioD, Dethiobiotin synthetase (COG0132; EC 6.3.3.3): OSC7112_RS15975 (WP_015176874.1, 235 aa)
- BioB, Biotin synthase (COG0502; EC 2.8.1.6): OSC7112_RS08575 (WP_015175534.1, 347 aa)
- BirA2, Biotin-protein ligase (COG0340; EC 6.3.4.15): OSC7112_RS01900 (WP_223300738.1, 274 aa)
Not found in this genome: BioW (COG1424)
